Organism: Cyanidioschyzon merolae
Source: MapMan bin assignment (Mercator4 X4, Ensembl Plants 39)

Genes assigned to this bin (1):
- CYME_CMP067C

MapMan bin: Lipid metabolism > lipid A synthesis > LpxD UDP-3-O-(3-hydroxymyristoyl)glucosamine N-acyltransferase
Identifier: 5.6.3
Parent bin: Lipid metabolism > lipid A synthesis
